Xylan Metabolism in Cellvibrio mixtus subsp mixtus J3 8
Subsystem of EMBL GEMs Cellvibrio mixtus subsp mixtus J3 8, a genome-scale metabolic model of Cellvibrio mixtus subsp mixtus J3 8. It holds 6 reactions and 4 genes.
The model file names no subsystems; reactions are grouped by the subsystem or pathway that their identifiers have in BiGG, VMH, KEGG or MetaCyc, so a group may be only a fragment of its pathway.

1. Alpha-glucuronidase, de-branching xylan (GLCURS1)
   H2O + Xylan (4 backbone units, 1 glcur side chain) ⇌ D-Glucuronate + Xylotetraose  (cytosol)
   Genes: WP_052417753.1

2. Exo-xylosidase (XYLOS1)
   3 H2O + Xylotetraose ⇌ 4 D-Xylose  (cytosol)
   Genes: WP_052417467.1

3. Exo-xylosidase (XYLOS2)
   2 H2O + Xylotriose ⇌ 3 D-Xylose  (cytosol)
   Genes: WP_052417467.1

4. Exo-xylosidase (XYLOS3)
   H2O + Xylobiose ⇌ 2 D-Xylose  (cytosol)
   Genes: WP_052417467.1

5. Xylanase (endo-acting) (extracellular) (XYL2e)
   H2O + Xylan (12 backbone units, 3 glcur side chain) → Xylan (4 backbone units, 1 glcur side chain) + Xylan (8 backbone units, 2 glcur side chain)  (extracellular space)
   Genes: WP_039915154.1 or WP_039918289.1

6. Xylanase (endo-acting) (extracellular) (XYLe)
   H2O + Xylan (8 backbone units, 2 glcur side chain) → 2 Xylan (4 backbone units, 1 glcur side chain)  (extracellular space)
   Genes: WP_039915154.1 or WP_039918289.1

Genes: WP_052417753.1, WP_039915154.1, WP_039918289.1, WP_052417467.1